# Glycerolipid metabolism - Nosocomiicoccus massiliensis
KEGG pathway nmy00561
Organism: Nosocomiicoccus massiliensis (Prokaryotes > Bacteria > Bacilli > Nosocomiicoccus)
Projected from a reference pathway through KEGG orthologs, so not all of it need apply to this organism.
Class: Metabolism > Lipid metabolism

[Reactions]
  1-Acyl-sn-glycerol 3-phosphate => Phosphatidate. Phosphatidate + CoA <=> 1-Acyl-sn-glycerol 3-phosphate + Acyl-CoA (R02241, EC 2.3.1.51). Catalysed by 1-acyl-sn-glycerol-3-phosphate acyltransferase: CJ229_001915.
  Glycerol => sn-Glycerol 3-phosphate. ATP + Glycerol <=> ADP + sn-Glycerol 3-phosphate (R00847, EC 2.7.1.30). Catalysed by glycerol kinase: glpK (CJ229_008425).
  Acyl phosphate + sn-Glycerol 3-phosphate => 1-Acyl-sn-glycerol 3-phosphate. Acyl phosphate + sn-Glycerol 3-phosphate <=> 1-Acyl-sn-glycerol 3-phosphate + Orthophosphate (R12241, EC 2.3.1.275). Catalysed by acyl phosphate:glycerol-3-phosphate acyltransferase: plsY (CJ229_002360).
  1,2-Diacyl-sn-glycerol => Phosphatidate. ATP + 1,2-Diacyl-sn-glycerol <=> ADP + Phosphatidate (R02240, EC 2.7.1.107). Catalysed by diacylglycerol kinase (ATP): CJ229_004080.
  Glycerol <=> Glycerone. Glycerol + NAD+ <=> Glycerone + NADH + H+ (R01034, EC 1.1.1.6). Catalysed by glycerol dehydrogenase: CJ229_000535.
  D-Glyceraldehyde <=> D-Glycerate. D-Glyceraldehyde + NAD+ + H2O <=> D-Glycerate + NADH + H+ (R01752, EC 1.2.1.3). Catalysed by aldehyde dehydrogenase (NAD+): CJ229_002700, CJ229_007200.
  Acyl-[acyl-carrier protein] => Acyl phosphate. Acyl-[acyl-carrier protein] + Orthophosphate <=> Acyl phosphate + Acyl-carrier protein (R12240, EC 2.3.1.274). Catalysed by phosphate acyltransferase: plsX (CJ229_000445).
